EMBL GEMs Lactobacillus kullabergensis Biut2, a genome-scale metabolic model of Lactobacillus kullabergensis Biut2: subsystems with one or two reactions
The model file names no subsystems; reactions are grouped by the subsystem or pathway that their identifiers have in BiGG, VMH, KEGG or MetaCyc, so a group may be only a fragment of its pathway.

Benzoate degradation
1. 3-oxoadipyl-CoA thiolase, EC 2.3.1.174
   Coenzyme A + 3-Oxoadipyl-CoA → Acetyl-CoA + Succinyl-CoA  (cytosol)
   Genes: WP_045927755.1

Lipids
1. Acyl CoA dehydrogenase  2 methylbutnoyl CoA, EC 1.3.99.2
   O2 + 2 2-Methylbutanoyl-CoA → 2 H2O + 2 Trans-2-Methylbut-2-enoyl-CoA  (cytosol)

Pyruvate Met
1. Acylphosphatase (2), EC 3.6.1.7
   Acetyl phosphate + H2O → Acetate + H+ + Phosphate  (cytosol)
   Genes: WP_045928301.1

Nucleotides
1. Adenylate kinase (d form)
   DAMP + DATP ⇌ 2 DADP  (cytosol)
   Genes: WP_045928448.1

IMP Biosynthesis
1. Phosphoribosylaminoimidazole carboxylase, EC 4.1.1.21
   5-amino-1-(5-phospho-D-ribosyl)imidazole + CO2 ⇌ 5-amino-1-(5-phospho-D-ribosyl)imidazole-4-carboxylate + H+  (cytosol)

Stickland Reaction
1. D-alanine transaminase, EC 2.6.1.21
   2-Oxoglutarate + D-Alanine ⇌ D-Glutamate + Pyruvate  (cytosol)

Glycerolipid metabolism
1. Alcohol dehydrogenase  glycerol  NADP, EC 1.1.1.72
   D-Glyceraldehyde + H+ + Nicotinamide adenine dinucleotide phosphate - reduced → Glycerol + Nicotinamide adenine dinucleotide phosphate  (cytosol)
   Genes: WP_045927541.1 or WP_045927690.1
2. Dihydroxyacetone kinase, EC 2.7.1.29
   ATP + Dihydroxyacetone → ADP + Dihydroxyacetone phosphate + H+  (cytosol)
   Genes: WP_045928144.1 or WP_045928165.1

Histidine metabolism
1. Allantoate amidinohydrolase  reversible, EC 3.5.3.4
   Allantoate + H2O ⇌ (-)-Ureidoglycolate + Urea  (cytosol)
2. Phosphoribosylpyrophosphate synthetase, EC 2.7.6.1
   ATP + Alpha-D-Ribose 5-phosphate ⇌ AMP + H+ + 5-Phospho-alpha-D-ribose 1-diphosphate  (cytosol)
   Genes: WP_045927416.1 or WP_045928554.1

Nitrogen metabolism
1. Allantoinase, EC 3.5.2.5
   Allantoin + H2O → Allantoate + H+  (cytosol)
   Genes: WP_045927521.1
2. Ureidoglycolate hydrolase, EC 3.5.3.19
   2 H+ + H2O + (-)-Ureidoglycolate → CO2 + Glyoxylate + 2 Ammonium  (cytosol)

Methylglyoxal Metabolism
1. Methylglyoxal synthase, EC 4.2.3.3
   Dihydroxyacetone phosphate → Methylglyoxal + Phosphate  (cytosol)
   Genes: WP_045927724.1 (can also be spontaneous)
2. Aldose reductase (methylglyoxal), EC 1.1.1.-
   H+ + Methylglyoxal + Nicotinamide adenine dinucleotide phosphate - reduced → Acetol + Nicotinamide adenine dinucleotide phosphate  (cytosol)
   Genes: WP_045927541.1 or WP_045927712.1

Sulfur metabolism
1. Adenosine 5'-phosphosulfate reductase;, EC 1.8.4.10
   Adenosine 5'-phosphosulfate + Reduced thioredoxin → AMP + 2 H+ + Sulfite + Oxidized thioredoxin  (cytosol)

ARG transport
1. Arginine/ornithine antiporter
   Ornithine [cytosol] + L-Arginine [extracellular space] ⇌ L-Arginine [cytosol] + Ornithine [extracellular space]
   Genes: WP_045927858.1

Aromatic Compound degradation
1. Benzoate CoA ligase, EC 6.2.1.25
   ATP + Coenzyme A + 4 H+ + Benzoate → AMP + Diphosphate + Benzoyl-CoA  (cytosol)
2. Benzoylsuccinyl-CoA thiolase
   Coenzyme A + 4 H+ + O-Succinylbenzoyl-CoA ⇌ Succinyl-CoA + Benzoyl-CoA  (cytosol)

Cellulose Metabolism
1. Celluase
   2 H2O + Cellulose (n=6 repeating units) → 3 Cellobiose  (cytosol)

Alternate Carbon and Nitrogen source, Amines and Polyamines Metabolism
1. CHOLINE-SULFATASE-RXN, EC 3.1.6.6
   H2O + Choline sulfate → Choline + H+ + Sulfate  (cytosol)
   Genes: WP_045927672.1

Secondary transporters
1. Chorismate transport inout via proton symport
   H+ [extracellular space] + Chorismate [extracellular space] ⇌ Chorismate [cytosol] + H+ [cytosol]
2. 2-dehydro-3-deoxy-D-gluconate transport via proton symport, reversible
   2-Dehydro-3-deoxy-D-gluconate [extracellular space] + H+ [extracellular space] ⇌ 2-Dehydro-3-deoxy-D-gluconate [cytosol] + H+ [cytosol]

Membrane bioenergetics
1. Menauinol oxidase  72 protons
   4 H+ [cytosol] + 0.5 O2 [cytosol] + Menaquinol 7 [cytosol] → H2O [cytosol] + 4 H+ [extracellular space] + Menaquinone 7 [cytosol]
2. FMN reductase  NADPH dependent
   FMN + H+ + Nicotinamide adenine dinucleotide phosphate - reduced → Nicotinamide adenine dinucleotide phosphate + Flavin mononucleotide reduced  (cytosol)
   Genes: WP_045927577.1

Purine metabolism
1. Deoxyadenosine kinase, EC 2.7.1.76
   ATP + Deoxyadenosine → ADP + DAMP + H+  (cytosol)
   Genes: WP_045928851.1

Phenylacetyl-CoA pathway
1. 1,2-Dihydroxy-1,2-dihydrophenylacetyl-CoA Hydratase/Isomerase/Ketothiolase complex
   Coenzyme A + 2 H2O + 1,2-Dihydroxy-1,2-dihydrophenylacetyl-CoA → (3S)-3-Hydroxyadipyl-CoA + Acetyl-CoA + H+ + H2  (cytosol)

Riboflavin metabolism
1. GTP cyclohydrolase II
   GTP + 3 H2O → Formate + 2 H+ + Diphosphate + 2 5 Diamino 6 hydroxy 4 5 phosphoribosylamino pyrimidine  (cytosol)
   Genes: WP_045928892.1
2. Diaminohydroxyphosphoribosylaminopyrimidine deaminase
   H+ + H2O + 2 5 Diamino 6 hydroxy 4 5 phosphoribosylamino pyrimidine → 5-Amino-6-(5'-phosphoribosylamino)uracil + Ammonium  (cytosol)
   Genes: WP_045928891.1

Fatty acid activation
1. Fatty acid  CoA ligase  hexadecanoate, EC 6.2.1.3
   ATP + Coenzyme A + Hexadecanoate (n-C16:0) → AMP + Palmitoyl-CoA (n-C16:0CoA) + Diphosphate  (cytosol)

Fructose and mannose metabolism
1. D Fructose 1 phosphate D glyceraldehyde 3 phosphate lyase, EC 4.1.2.13
   D-Fructose 1-phosphate ⇌ Dihydroxyacetone phosphate + D-Glyceraldehyde  (cytosol)
   Genes: WP_045928345.1 or WP_045928351.1

Phosphate and sulfur
1. FMN dependent monooxygenase  butanesulfonate
   O2 + Butanesulfonate + Flavin mononucleotide reduced → Butanal + FMN + H+ + H2O + Sulfite  (cytosol)

Glycine and Serine Metabolism
1. Glycine hydroxymethyltransferase, reversible, EC 2.1.2.1
   L-Serine + 5,6,7,8-Tetrahydrofolate ⇌ Glycine + H2O + 5,10-Methylenetetrahydrofolate  (cytosol)
2. D-serine deaminase, EC 4.3.1.18
   D-Serine → Ammonium + Pyruvate  (cytosol)

Glutamate metabolism
1. Glutamine synthetase, EC 6.3.1.2
   ATP + L-Glutamate + Ammonium → ADP + L-Glutamine + H+ + Phosphate  (cytosol)
   Genes: WP_045928290.1

Glyoxylate Metabolism
1. Glycerate kinase, EC 2.7.1.31
   ATP + (R)-Glycerate → 3-Phospho-D-glycerate + ADP + H+  (cytosol)

Glyoxylate and dicarboxylate metabolism
1. Glycolate oxidase, EC 1.1.3.15
   Glycolate + O2 → Glyoxylate + Hydrogen peroxide  (cytosol)
   Genes: WP_045928226.1

Anaplerotic Reactions
1. Malic enzyme (NAD), EC 1.1.1.39
   L-Malate + Nicotinamide adenine dinucleotide → CO2 + Nicotinamide adenine dinucleotide - reduced + Pyruvate  (cytosol)
   Genes: WP_045928717.1
2. Inorganic diphosphatase, EC 3.6.1.1
   H2O + Diphosphate → H+ + 2 Phosphate  (cytosol)
   Genes: WP_034979178.1

Wood Ljungadhl Pathway
1. 5,10-methylenetetrahydrofolate reductase (Ferredoxin) Electron bifurcating
   H+ + 5,10-Methylenetetrahydrofolate + 2 Nicotinamide adenine dinucleotide - reduced + Ferredoxin (oxidized form 4:2) ⇌ 5-Methyltetrahydrofolate + 2 Nicotinamide adenine dinucleotide + Ferredoxin (reduced form 4:2)  (cytosol)

Energy Metabolism
1. NAD:FAD oxidoreductase
   Flavin adenine dinucleotide reduced + 2 Nicotinamide adenine dinucleotide + Ferredoxin (reduced form 4:2) ⇌ Flavin adenine dinucleotide oxidized + 2 Nicotinamide adenine dinucleotide - reduced + Ferredoxin (oxidized form 4:2)  (cytosol)

Nicotinate and nicotinamide metabolism
1. NAPRTase, EC 2.4.2.11
   H+ + Nicotinate + 5-Phospho-alpha-D-ribose 1-diphosphate → Nicotinate D-ribonucleotide + Diphosphate  (cytosol)
   Genes: WP_045927645.1

Biomass and maintenance functions
1. Nucleoside-triphosphatase (ATP), EC 3.6.4.9
   ATP + H2O → ADP + H+ + Phosphate  (cytosol)
   Genes: WP_045928199.1 or WP_084600349.1 or WP_084600381.1
2. ATP maintenance requirement, EC 3.6.1.15, 3.6.1.3, 3.6.1.5
   ATP + H2O → ADP + H+ + Phosphate  (cytosol)
   Genes: none (spontaneous)

Phenylalanine metabolism
1. Phenylacetyl-CoA oxygenase/reductase
   H2 + O2 + Phenylacetyl-CoA → 1,2-Dihydroxy-1,2-dihydrophenylacetyl-CoA  (cytosol)

Respiration
1. Polyphosphate kinase
   ATP + Diphosphate → ADP + Inorganic triphosphate  (cytosol)

Vitamins and Cofactor Biosynthesis
1. Phosphopantothenate-cysteine ligase, EC 6.3.2.5
   D-4'-Phosphopantothenate + CTP + L-Cysteine → N-((R)-4-Phosphopantothenoyl)-L-cysteine + CDP + H+ + Phosphate  (cytosol)

Vitamin B6 metabolism
1. Pyridoxine oxidase, EC 1.4.3.5
   O2 + Pyridoxine → Hydrogen peroxide + Pyridoxal  (cytosol)

Raffinose Metabolism
1. Raffinose hydrolyzing enzyme, EC 3.2.1.26
   H2O + Raffinose → D-Fructose + Melibiose  (cytosol)
   Genes: WP_045927384.1 or WP_045927939.1

Alternate Carbon source
1. Raffinose hydrolase, EC 3.2.1.26
   H2O + Raffinose → D-Fructose + Melibiose  (periplasm)
   Genes: WP_045927384.1

Pentose and glucuronate interconversions
1. RBK Dr, EC 2.7.1.16, 2.7.1.47
   ATP + D-Ribulose → ADP + H+ + D-Ribulose 5-phosphate  (cytosol)

Glycogen and sucrose metabolism
1. Sucrose-phosphate phosphatase, EC 3.1.3.24
   H2O + Sucrose 6-phosphate → Phosphate + Sucrose  (cytosol)

Alanine, aspartate and glutamate metabolism
1. Serine-pyruvate aminotransferase, EC 2.6.1.51
   Pyruvate + L-Serine ⇌ L-Alanine + Hydroxypyruvate  (cytosol)

Oxidoreduction of electron transfer metabolites
1. Succinyl-coA reductase (NADPH), EC 1.2.1.76
   H+ + Nicotinamide adenine dinucleotide phosphate - reduced + Succinyl-CoA ⇌ Coenzyme A + Nicotinamide adenine dinucleotide phosphate + Succinic semialdehyde  (cytosol)

ATP-driven transport
1. L-threonine transport via ABC system
   ATP [cytosol] + H2O [cytosol] + L-Threonine [extracellular space] → ADP [cytosol] + H+ [cytosol] + Phosphate [cytosol] + L-Threonine [cytosol]
   Genes: WP_034979008.1 and WP_045927446.1 and WP_045927447.1 and WP_045927448.1 and WP_045927449.1

Thiamine metabolism
1. Thiaminase, EC 3.5.99.2
   H2O + Thiamin → 4-Amino-5-hydroxymethyl-2-methylpyrimidine + 4-Methyl-5-(2-hydroxyethyl)-thiazole + H+  (cytosol)
   Genes: WP_045928760.1

Tryptophan metabolism
1. Tryptophan transaminase, EC 2.6.1.27
   2-Oxoglutarate + L-Tryptophan ⇌ L-Glutamate + Indolepyruvate  (cytosol)
   Genes: WP_045928247.1 or WP_052697086.1

Aminosugar metabolism
1. UDP-N-acetyl-D-glucosamine 2-epimerase (Hydrolysis), EC 5.1.3.7
   H2O + UDP-N-acetyl-D-glucosamine → N-Acetyl-D-mannosamine + H+ + UDP  (cytosol)
   Genes: WP_045927750.1